Beta-alanine biosynthesis III

Organism: Ipomoea triloba
Source: Plant Reactome R-ITR-1119297; GO: beta-alanine biosynthetic process (GO:0019483)

Inferred computationally, by protein orthology, from the curated rice pathway; names of forms and residue numbers follow that pathway's proteins.

Parent pathway: Amino acid biosynthesis

Steps, following the curated links (steps without a link are placed after those that make their inputs):

Step 1. Conversion of uracil to dihydrouracil
Inputs: NADPH + Ura
Outputs: 5,6-Dihydrouracil + NADP+
Takes place in: plastid stroma
Catalysed by: LOC116027467, dihydropyrimidine dehydrogenase (NADP+) activity (EC 1.3.1.2)
Where:
  Ura = uracil

Step 2. Conversion of dihydrouracil to ureidopropionate
Inputs: H2O + 5,6-Dihydrouracil
Outputs: UPROP
Takes place in: cytosol
Catalysed by: LOC116025771, dihydropyrimidinase activity (EC 3.5.2.2)
Where:
  UPROP = N-carbamoyl-beta-alaninate
Leads to: step 3

Step 3. Formation of Beta-alanine from ureidopropionate
Inputs: H2O + UPROP
Outputs: NH3 + CO2 + b-Ala
Takes place in: cytosol
Catalysed by: LOC116032144, beta-ureidopropionase activity (EC 3.5.1.6)
Where:
  b-Ala = beta-alanine zwitterion

Members (3): LOC116025771, LOC116027467, LOC116032144